A KEGG organism pathway
Organism: Halobacterium sp. DL1 (Prokaryotes > Archaea > Methanobacteriota > Halobacterium)
The steps and any description are KEGG's general ones. This genome's genes are matched to them by orthology.

[Reactions]
* Acrylamide => Acrylic acid. Acrylic acid + Ammonia <=> Acrylamide + H2O (R05551, EC 3.5.1.4). Catalysed by amidase: HALDL1_04305, HALDL1_10345.
* 3-Vinylcatechol => 2-Hydroxy-6-oxoocta-2,4,7-trienoate. 3-Vinylcatechol + Oxygen <=> 2-Hydroxy-6-oxoocta-2,4,7-trienoate (R05404, EC 1.13.11.2). Catalysed by catechol 2,3-dioxygenase: HALDL1_05275.
* 2-Phenylacetamide => Phenylacetic acid. 2-Phenylacetamide + H2O <=> Phenylacetic acid + Ammonia (R02540, EC 3.5.1.4). Catalysed by amidase: HALDL1_04305, HALDL1_10345.

The pathway described above: Styrene degradation - Halobacterium sp. DL1
KEGG pathway hdl00643
Class: Metabolism > Xenobiotics biodegradation and metabolism
